One subsystem of EMBL GEMs Jeotgalicoccus saudimassiliensis 13MG44 air, a genome-scale metabolic model of Jeotgalicoccus saudimassiliensis 13MG44 air: 12 reactions and 9 genes.
The model file names no subsystems; reactions are grouped by the subsystem or pathway that their identifiers have in BiGG, VMH, KEGG or MetaCyc, so a group may be only a fragment of its pathway.

- 2.5 H+ [cytosol] + 0.5 O2 [cytosol] + Ubiquinol-8 [cytosol] → H2O [cytosol] + Ubiquinone-8 [cytosol] + 2.5 H+ [extracellular space]. Cytochrome oxidase bo3 (ubiquinol-8: 2.5 protons), no gene assigned.
- Glycerol 3-phosphate + Ubiquinone-8 → Dihydroxyacetone phosphate + Ubiquinol-8 in the cytosol. Glycerol-3-phosphate dehydrogenase (ubiquinone-8), encoded by WP_035807676.1.
- Ubiquinone-8 [cytosol] + D-Glucose [periplasm] + H2O [periplasm] → Ubiquinol-8 [cytosol] + D-Gluconate [periplasm] + H+ [periplasm]. Glucose dehydrogenase (ubiquinone-8 as acceptor) (periplasm), encoded by WP_035807459.1.
- H+ + Nicotinamide adenine dinucleotide phosphate - reduced + Ubiquinone-8 → Nicotinamide adenine dinucleotide phosphate + Ubiquinol-8 in the cytosol. NADPH Quinone Reductase (Ubiquinone-8), encoded by WP_035807464.1.
- Nicotinamide adenine dinucleotide + Nicotinamide adenine dinucleotide phosphate - reduced → Nicotinamide adenine dinucleotide - reduced + Nicotinamide adenine dinucleotide phosphate in the cytosol. NAD transhydrogenase (EC 1.6.1.3), encoded by WP_035809553.1.
- 2 H+ [cytosol] + Nitrate [cytosol] + Ubiquinol-8 [cytosol] → H2O [cytosol] + Nitrite [cytosol] + Ubiquinone-8 [cytosol] + 2 H+ [extracellular space]. Nitrate reductase (Ubiquinol-8), no gene assigned.
- H+ + Nicotinamide adenine dinucleotide phosphate - reduced + Ubiquinone → Nicotinamide adenine dinucleotide phosphate + Ubiquinol in the cytosol. QRr, encoded by WP_035810277.1.
- H+ + Nicotinamide adenine dinucleotide phosphate - reduced + Oxidized thioredoxin → Nicotinamide adenine dinucleotide phosphate + Reduced thioredoxin in the cytosol. Thioredoxin reductase (NADPH) (EC 1.8.1.9), encoded by WP_035807518.1 or WP_035809804.1 or WP_035810122.1 or WP_035811297.1.
- Glycerol 3-phosphate + Menaquinone 8 → Dihydroxyacetone phosphate + Menaquinol 8 in the cytosol. Glycerol-3-phosphate dehydrogenase (menaquinone-8), encoded by WP_035807676.1.
- Menaquinol 8 [cytosol] + Trithionate [periplasm] → 4 H+ [cytosol] + Menaquinone 8 [cytosol] + Sulfite [periplasm] + Thiosulfate [periplasm]. Trithionate Reductase, no gene assigned.
- 2-Demethylmenaquinol 8 [cytosol] + 2 H+ [periplasm] + Thiosulfate [periplasm] → 2-Demethylmenaquinone 8 [cytosol] + 2 H+ [cytosol] + Hydrogen sulfide [periplasm] + Sulfite [periplasm]. Thiosulfate Dehydrogenase Demethylmenaquinol 8  periplasm, no gene assigned.
- 2-Demethylmenaquinone 8 + Glycerol 3-phosphate → 2-Demethylmenaquinol 8 + Dihydroxyacetone phosphate in the cytosol. Glycerol-3-phosphate dehydrogenase (demethylmenaquinone-8) (EC 1.1.99.5), encoded by WP_035807676.1.

Genes: WP_035807676.1, WP_035807459.1, WP_035807464.1, WP_035809553.1, WP_035810277.1, WP_035807518.1, WP_035809804.1, WP_035810122.1, WP_035811297.1

Subsystem: Oxidative Phosphorylation